Protein translocation > endoplasmic reticulum
Calamus simplicifolius, MapMan bin assignment (PLAZA 5.0)

Identifier: 23.3
Parent bin: Protein translocation
Child terms with annotated genes: Protein translocation > endoplasmic reticulum > co-translational insertion system (50); Protein translocation > endoplasmic reticulum > GET post-translational insertion system (10)

Protein translocation > endoplasmic reticulum > co-translational insertion system (50):
CALSI_Maker00021408, CALSI_Maker00033848, CALSI_Maker00018634, CALSI_Maker00000234, CALSI_Maker00042694, CALSI_Maker00031470, CALSI_Maker00021676, CALSI_Maker00034594, CALSI_Maker00021081, CALSI_Maker00015659, CALSI_Maker00005386, CALSI_Maker00025865, CALSI_Maker00031123, CALSI_Maker00027166, CALSI_Maker00023007, CALSI_Maker00009208, CALSI_Maker00009999, CALSI_Maker00023173, CALSI_Maker00034591, CALSI_Maker00030869, CALSI_Maker00026968, CALSI_Maker00012708, CALSI_Maker00027168, CALSI_Maker00009214, CALSI_Maker00014802,
CALSI_Maker00031312, CALSI_Maker00034584, CALSI_Maker00022867, CALSI_Maker00035230, CALSI_Maker00049766, CALSI_Maker00048426, CALSI_Maker00020121, CALSI_Maker00005419, CALSI_Maker00004609, CALSI_Maker00020211, CALSI_Maker00044432, CALSI_Maker00028762, CALSI_Maker00048722, CALSI_Maker00024478, CALSI_Maker00004724, CALSI_Maker00021038, CALSI_Maker00025145, CALSI_Maker00009204, CALSI_Maker00050084, CALSI_Maker00024509, CALSI_Maker00015426, CALSI_Maker00004605, CALSI_Maker00008945, CALSI_Maker00009212, CALSI_Maker00012981

Protein translocation > endoplasmic reticulum > GET post-translational insertion system (10):
CALSI_Maker00043611, CALSI_Maker00034245, CALSI_Maker00025140, CALSI_Maker00012642, CALSI_Maker00033295, CALSI_Maker00033314, CALSI_Maker00016045, CALSI_Maker00016676, CALSI_Maker00019810, CALSI_Maker00001593
